Organism: Calamus simplicifolius
Source: MapMan bin assignment (PLAZA 5.0)

Genes assigned to this bin (2):
- CALSI_Maker00009505
- CALSI_Maker00031641

MapMan bin: Protein biosynthesis > ribosome biogenesis > small ribosomal subunit (SSU) > SSU processome > pre-40S ribosomal subunit nuclear assembly > assembly factor (FAP7)
Identifier: 17.1.3.2.1.15
Parent bin: Protein biosynthesis > ribosome biogenesis > small ribosomal subunit (SSU) > SSU processome > pre-40S ribosomal subunit nuclear assembly
